A KEGG organism pathway
Organism: Faecalibacterium wellingii (Prokaryotes > Bacteria > Clostridia > Faecalibacterium)
The steps and any description are KEGG's general ones. This genome's genes are matched to them by orthology.
Only part of this genome's gene assignments is listed here.

[Reactions]
- Glycerol => sn-Glycerol 3-phosphate. ATP + Glycerol <=> ADP + sn-Glycerol 3-phosphate (R00847, EC 2.7.1.30). Catalysed by glycerol kinase: glpK (MTP37_03775).
- Acyl phosphate + sn-Glycerol 3-phosphate => 1-Acyl-sn-glycerol 3-phosphate. Acyl phosphate + sn-Glycerol 3-phosphate <=> 1-Acyl-sn-glycerol 3-phosphate + Orthophosphate (R12241, EC 2.3.1.275). Catalysed by acyl phosphate:glycerol-3-phosphate acyltransferase: plsY (MTP37_04475).
- Digalactosyl-diacylglycerol => 1,2-Diacyl-3-beta-D-galactosyl-sn-glycerol. Digalactosyl-diacylglycerol + H2O <=> 1,2-Diacyl-3-beta-D-galactosyl-sn-glycerol + D-Galactose (R04470, EC 3.2.1.22). Catalysed by alpha-galactosidase: MTP37_09530.
- Acyl-[acyl-carrier protein] => Acyl phosphate. Acyl-[acyl-carrier protein] + Orthophosphate <=> Acyl phosphate + Acyl-carrier protein (R12240, EC 2.3.1.274). Catalysed by phosphate acyltransferase: plsX (MTP37_04260).

The pathway described above: Glycerolipid metabolism - Faecalibacterium wellingii
KEGG pathway fah00561
Class: Metabolism > Lipid metabolism
